Fatty acid biosynthesis in Capitella teleta

Class: Lipid metabolism. Proteins placed by automatic annotation (unreviewed entries).

Member: 3-hydroxyacyl-[acyl-carrier-protein] dehydratase (EC 4.2.1.59); 3-oxoacyl-[acyl-carrier-protein] reductase (EC 1.1.1.100); beta-ketoacyl-[acyl-carrier-protein] synthase I (EC 2.3.1.41); enoyl-[acyl-carrier-protein] reductase (NADPH, Re-specific) (EC 1.3.1.39); enoyl-[acyl-carrier-protein] reductase (EC 1.3.1.104); oleoyl-[acyl-carrier-protein] hydrolase (EC 3.1.2.14); [acyl-carrier-protein] S-acetyltransferase (EC 2.3.1.38). Genes: CapteG102987 (R7TTP2)
  a (3R)-hydroxyacyl-[ACP] = a (2E)-enoyl-[ACP] + H2O [RHEA:13097]
  (3R)-hydroxydecanoyl-[ACP] = (2E)-decenoyl-[ACP] + H2O [RHEA:41860]
  a (3R)-hydroxyacyl-[ACP] + NADP(+) = a 3-oxoacyl-[ACP] + NADPH + H(+) [RHEA:17397]
  a fatty acyl-[ACP] + malonyl-[ACP] + H(+) = a 3-oxoacyl-[ACP] + holo-[ACP] + CO2 [RHEA:22836]
  hexanoyl-[ACP] + malonyl-[ACP] + H(+) = 3-oxooctanoyl-[ACP] + holo-[ACP] + CO2 [RHEA:41836]
  octanoyl-[ACP] + malonyl-[ACP] + H(+) = 3-oxodecanoyl-[ACP] + holo-[ACP] + CO2 [RHEA:41852]
  dodecanoyl-[ACP] + malonyl-[ACP] + H(+) = 3-oxotetradecanoyl-[ACP] + holo-[ACP] + CO2 [RHEA:41884]
  decanoyl-[ACP] + malonyl-[ACP] + H(+) = 3-oxododecanoyl-[ACP] + holo-[ACP] + CO2 [RHEA:41868]
  tetradecanoyl-[ACP] + malonyl-[ACP] + H(+) = 3-oxohexadecanoyl-[ACP] + holo-[ACP] + CO2 [RHEA:41900]
  butanoyl-[ACP] + malonyl-[ACP] + H(+) = 3-oxohexanoyl-[ACP] + holo-[ACP] + CO2 [RHEA:41820]
  a 2,3-saturated acyl-[ACP] + NADP(+) = a (2E)-enoyl-[ACP] + NADPH + H(+) [RHEA:22564]
  (3R)-hydroxyhexadecanoyl-[ACP] = (2E)-hexadecenoyl-[ACP] + H2O [RHEA:41908]
  (3R)-hydroxyoctanoyl-[ACP] = (2E)-octenoyl-[ACP] + H2O [RHEA:41844]
  (3R)-hydroxydodecanoyl-[ACP] = (2E)-dodecenoyl-[ACP] + H2O [RHEA:41876]
  3-oxohexadecanoyl-[ACP] + NADPH + H(+) = (3R)-hydroxyhexadecanoyl-[ACP] + NADP(+) [RHEA:41904]
  3-oxohexanoyl-[ACP] + NADPH + H(+) = (3R)-hydroxyhexanoyl-[ACP] + NADP(+) [RHEA:41824]
  hexadecanoyl-[ACP] + malonyl-[ACP] + H(+) = 3-oxooctadecanoyl-[ACP] + holo-[ACP] + CO2 [RHEA:41916]
  (3R)-hydroxyhexanoyl-[ACP] = (2E)-hexenoyl-[ACP] + H2O [RHEA:41828]
  3-oxodecanoyl-[ACP] + NADPH + H(+) = (3R)-hydroxydecanoyl-[ACP] + NADP(+) [RHEA:41856]
  3-oxobutanoyl-[ACP] + NADPH + H(+) = (3R)-hydroxybutanoyl-[ACP] + NADP(+) [RHEA:41804]
  (3R)-hydroxybutanoyl-[ACP] = (2E)-butenoyl-[ACP] + H2O [RHEA:41808]
  3-oxooctanoyl-[ACP] + NADPH + H(+) = (3R)-hydroxyoctanoyl-[ACP] + NADP(+) [RHEA:41840]
  (2E)-butenoyl-[ACP] + NADPH + H(+) = butanoyl-[ACP] + NADP(+) [RHEA:41812]
  (3R)-hydroxytetradecanoyl-[ACP] = (2E)-tetradecenoyl-[ACP] + H2O [RHEA:41892]
  (2E)-tetradecenoyl-[ACP] + NADPH + H(+) = tetradecanoyl-[ACP] + NADP(+) [RHEA:41896]
  (2E)-hexenoyl-[ACP] + NADPH + H(+) = hexanoyl-[ACP] + NADP(+) [RHEA:41832]
  (2E)-hexadecenoyl-[ACP] + NADPH + H(+) = hexadecanoyl-[ACP] + NADP(+) [RHEA:41912]
  (2E)-octadecenoyl-[ACP] + NADPH + H(+) = octadecanoyl-[ACP] + NADP(+) [RHEA:41928]
  (2E)-decenoyl-[ACP] + NADPH + H(+) = decanoyl-[ACP] + NADP(+) [RHEA:41864]
  (2E)-dodecenoyl-[ACP] + NADPH + H(+) = dodecanoyl-[ACP] + NADP(+) [RHEA:41880]
  3-oxooctadecanoyl-[ACP] + NADPH + H(+) = (3R)-hydroxyoctadecanoyl-[ACP] + NADP(+) [RHEA:41920]
  hexadecanoyl-[ACP] + H2O = hexadecanoate + holo-[ACP] + H(+) [RHEA:41932]
  holo-[ACP] + acetyl-CoA = acetyl-[ACP] + CoA [RHEA:41788]
  acetyl-[ACP] + malonyl-[ACP] + H(+) = 3-oxobutanoyl-[ACP] + holo-[ACP] + CO2 [RHEA:41800]
  3-oxotetradecanoyl-[ACP] + NADPH + H(+) = (3R)-hydroxytetradecanoyl-[ACP] + NADP(+) [RHEA:41888]
  3-oxododecanoyl-[ACP] + NADPH + H(+) = (3R)-hydroxydodecanoyl-[ACP] + NADP(+) [RHEA:41872]
  (2E)-octenoyl-[ACP] + NADPH + H(+) = octanoyl-[ACP] + NADP(+) [RHEA:41848]
  (3R)-hydroxyoctadecanoyl-[ACP] = (2E)-octadecenoyl-[ACP] + H2O [RHEA:41924]
  tetradecanoyl-[ACP] + H2O = tetradecanoate + holo-[ACP] + H(+) [RHEA:30123]
Member: very-long-chain (3R)-3-hydroxyacyl-CoA dehydratase (EC 4.2.1.134). Genes: CapteG144144 (R7T5T3), CapteG151760 (R7TBR6), CapteG221556 (R7TN07)
  a very-long-chain (3R)-3-hydroxyacyl-CoA = a very-long-chain (2E)-enoyl-CoA + H2O [RHEA:45812]
Other members. Genes: CapteG89190 (R7U7S4), CapteG228446 (R7U9F8), CapteG216526 (R7UUV6), CapteG147684 (R7VH56), CapteG225316 (X2AWP9)
